Pathway: Integrated stress response (ISR) signaling pathway - Yersinia rohdei
KEGG pathway yro04156
Organism: Yersinia rohdei (Prokaryotes > Bacteria > Enterobacteria > Yersinia)
Projected from a reference pathway through KEGG orthologs, so not all of it need apply to this organism.
Class: Cellular Processes > Cell growth and death

[Genes]
  CH64_3617: hsp90 family protein [K04079]
  CH64_1693: tRNA-Met [K14230]
  CH64_1694: tRNA-Met [K14230]
  CH64_1695: tRNA-Met [K14230]
  CH64_2061: tRNA-Met [K14230]
  CH64_3061: tRNA-Met [K14230]
  CH64_3738: tRNA-Met [K14230]
  CH64_3742: tRNA-Met [K14230]
  dnaK (CH64_3231): chaperone protein DnaK [K04043]
  groL (CH64_2981): chaperonin GroL [K04077; EC 5.6.1.7]
